A KEGG organism pathway
Organism: Methanothrix harundinacea (Prokaryotes > Archaea > Methanobacteriota > Methanothrix)
Genes are placed on KEGG's reference pathway by orthology. The organism may not use every step.

[Reaction sequence 1 (genes listed for only part of it)]
1) alpha-D-Glucose => alpha-D-Glucose 6-phosphate. ATP + alpha-D-Glucose <=> ADP + alpha-D-Glucose 6-phosphate (R01786, EC 2.7.1.2). Catalysed by glucokinase: Mhar_0897.
2) alpha-D-Glucose 6-phosphate <=> D-Fructose 6-phosphate (R13199, EC 5.3.1.9). Catalysed by glucose-6-phosphate isomerase, archaeal: Mhar_1497.
3) D-Fructose 6-phosphate => D-Fructose 1,6-bisphosphate. ATP + D-Fructose 6-phosphate <=> ADP + D-Fructose 1,6-bisphosphate (R00756, EC 2.7.1.11). Catalysed by 6-phosphofructokinase 2: Mhar_2201.
4) D-Fructose 1,6-bisphosphate <=> Glycerone phosphate + D-Glyceraldehyde 3-phosphate (R01068, EC 4.1.2.13). Catalysed by fructose 1,6-bisphosphate aldolase/phosphatase: Mhar_2263; fructose-bisphosphate aldolase, class I: Mhar_1454; fructose-bisphosphate aldolase / 6-deoxy-5-ketofructose 1-phosphate synthase: Mhar_2267; fructose-bisphosphate aldolase / 2-amino-3,7-dideoxy-D-threo-hept-6-ulosonate synthase: Mhar_1906, Mhar_2111.
5) Glycerone phosphate <=> D-Glyceraldehyde 3-phosphate. D-Glyceraldehyde 3-phosphate <=> Glycerone phosphate (R01015, EC 5.3.1.1). Catalysed by triosephosphate isomerase (TIM): Mhar_1075.
6) D-Glyceraldehyde 3-phosphate <=> 3-Phospho-D-glyceroyl phosphate. D-Glyceraldehyde 3-phosphate + Orthophosphate + NAD+ <=> 3-Phospho-D-glyceroyl phosphate + NADH + H+ (R01061, EC 1.2.1.59). Catalysed by glyceraldehyde-3-phosphate dehydrogenase (NAD(P)+) (phosphorylating): Mhar_1240. Alternatively: D-Glyceraldehyde 3-phosphate + Orthophosphate + NADP+ <=> 3-Phospho-D-glyceroyl phosphate + NADPH + H+ (R01063, EC 1.2.1.59). Catalysed by glyceraldehyde-3-phosphate dehydrogenase (NAD(P)+) (phosphorylating): Mhar_1240.
7) 3-Phospho-D-glyceroyl phosphate <=> 3-Phospho-D-glycerate. ATP + 3-Phospho-D-glycerate <=> ADP + 3-Phospho-D-glyceroyl phosphate (R01512, EC 2.7.2.3). Catalysed by phosphoglycerate kinase: Mhar_1322.
8) 3-Phospho-D-glycerate <=> 2-Phospho-D-glycerate. 2-Phospho-D-glycerate <=> 3-Phospho-D-glycerate (R01518, EC 5.4.2.11, 5.4.2.12). Catalysed by 2,3-bisphosphoglycerate-dependent phosphoglycerate mutase: Mhar_0064; 2,3-bisphosphoglycerate-independent phosphoglycerate mutase: Mhar_0018, Mhar_1889; 2,3-bisphosphoglycerate-independent phosphoglycerate mutase: Mhar_0528.
9) 2-Phospho-D-glycerate <=> Phosphoenolpyruvate. 2-Phospho-D-glycerate <=> Phosphoenolpyruvate + H2O (R00658, EC 4.2.1.11). Catalysed by enolase 1/2/3: Mhar_2079.
10) Phosphoenolpyruvate => Pyruvate. Reaction R00200. No gene is listed for this step.

[Further reactions]
  D-Fructose 1,6-bisphosphate => D-Fructose 6-phosphate. D-Fructose 1,6-bisphosphate + H2O <=> D-Fructose 6-phosphate + Orthophosphate (R00762, EC 3.1.3.11). Catalysed by fructose 1,6-bisphosphate aldolase/phosphatase: Mhar_2263.
  Pyruvate <=> Acetyl-CoA. 2 Reduced ferredoxin + Acetyl-CoA + CO2 + 2 H+ <=> 2 Oxidized ferredoxin + Pyruvate + CoA (R01196, EC 1.2.7.1, 1.2.7.11). Catalysed by pyruvate ferredoxin oxidoreductase alpha subunit: Mhar_2217; pyruvate ferredoxin oxidoreductase beta subunit: Mhar_2216; pyruvate ferredoxin oxidoreductase delta subunit: Mhar_2218; pyruvate ferredoxin oxidoreductase gamma subunit: Mhar_2219; 2-oxoglutarate/2-oxoacid ferredoxin oxidoreductase subunit alpha: Mhar_1372; 2-oxoglutarate/2-oxoacid ferredoxin oxidoreductase subunit beta: Mhar_1373.
  beta-D-Glucose => beta-D-Glucose 6-phosphate. ATP + beta-D-Glucose <=> ADP + beta-D-Glucose 6-phosphate (R01600, EC 2.7.1.2). Catalysed by glucokinase: Mhar_0897.
  alpha-D-Glucose 6-phosphate <=> beta-D-Glucose 6-phosphate (R02739, EC 5.3.1.9). Catalysed by glucose-6-phosphate isomerase, archaeal: Mhar_1497.
  alpha-D-Glucose 6-phosphate <=> beta-D-Fructose 6-phosphate (R02740, EC 5.3.1.9). Catalysed by glucose-6-phosphate isomerase, archaeal: Mhar_1497.
  Pyruvate <=> Phosphoenolpyruvate. ATP + Pyruvate + H2O <=> AMP + Phosphoenolpyruvate + Orthophosphate (R00199, EC 2.7.9.2). Catalysed by pyruvate, water dikinase: Mhar_0757.
  Acetyl-CoA => Acetate. ATP + Acetate + CoA <=> ADP + Acetyl-CoA + Orthophosphate (R00229, EC 6.2.1.13). Catalysed by acetate---CoA ligase (ADP-forming): Mhar_1466.
  Acetate => Acetyl-CoA. ATP + Acetate + CoA <=> AMP + Diphosphate + Acetyl-CoA (R00235, EC 6.2.1.1). Catalysed by acetyl-CoA synthetase: Mhar_0585, Mhar_0749, Mhar_0751, Mhar_0752, Mhar_1291.
  D-Glucose 1-phosphate <=> alpha-D-Glucose 6-phosphate (R00959, EC 5.4.2.2). Catalysed by phosphomannomutase / phosphoglucomutase: Mhar_2062.

[Compounds on the reference map, across all species]
Pyruvate; Acetyl-CoA; D-Glucose; Acetate; Oxaloacetate; Thiamin diphosphate; Phosphoenolpyruvate; Acetaldehyde; D-Fructose 6-phosphate; D-Glucose 1-phosphate; Glycerone phosphate; D-Glyceraldehyde 3-phosphate; (S)-Lactate; 3-Phospho-D-glycerate; beta-D-Glucose; 3-Phospho-D-glyceroyl phosphate; alpha-D-Glucose; D-Fructose 1,6-bisphosphate; Ethanol; 2-Phospho-D-glycerate; alpha-D-Glucose 6-phosphate; 2,3-Bisphospho-D-glycerate; beta-D-Glucose 6-phosphate; Salicin; 2-(alpha-Hydroxyethyl)thiamine diphosphate; Arbutin; Arbutin 6-phosphate; Salicin 6-phosphate; Enzyme N6-(lipoyl)lysine; Enzyme N6-(dihydrolipoyl)lysine; [Dihydrolipoyllysine-residue acetyltransferase] S-acetyldihydrolipoyllysine

This pathway is Glycolysis / Gluconeogenesis - Methanothrix harundinacea.
KEGG pathway mhi00010
Class: Metabolism > Carbohydrate metabolism

Glycolysis is the process of converting glucose into pyruvate and generating small amounts of ATP (energy) and NADH (reducing power). It is a central pathway that produces important precursor metabolites: six-carbon compounds of glucose-6P and fructose-6P and three-carbon compounds of glycerone-P, glyceraldehyde-3P, glycerate-3P, phosphoenolpyruvate, and pyruvate. Acetyl-CoA, another important precursor metabolite, is produced by oxidative decarboxylation of pyruvate. When the enzyme genes of this pathway are examined in completely sequenced genomes, the reaction steps of three-carbon compounds from glycerone-P to pyruvate form a conserved core module, which is found in almost all organisms and which sometimes contains operon structures in bacterial genomes. Gluconeogenesis is a synthesis pathway of glucose from noncarbohydrate precursors. It is essentially a reversal of glycolysis with minor variations of alternative paths.

[Modules complete in this genome]
  Pyruvate oxidation, pyruvate => acetyl-CoA (M00307)

[Related pathways]
  Citrate cycle (TCA cycle); Pentose phosphate pathway; Starch and sucrose metabolism; Pyruvate metabolism; Propanoate metabolism; Carbon fixation by Calvin cycle
